Lipid metabolism > galactolipid and sulfolipid biosynthesis > UDP-sulfoquinovose:DAG sulfoquinovosyltransferase
Hordeum vulgare, MapMan bin assignment (PLAZA 5.0)

Identifier: 5.3.7
Parent bin: Lipid metabolism > galactolipid and sulfolipid biosynthesis

Genes assigned to this bin (3):
- Horvu_MOREX_2H01G390300
- Horvu_MOREX_3H01G060700
- Horvu_MOREX_4H01G336800
